MapMan bin: Amino acid metabolism > degradation > branched-chain amino acid > branched-chain alpha-keto acid dehydrogenase complex > E1 2-oxoisovalerate dehydrogenase subcomplex
Species: Setaria italica
Database: MapMan bin assignment (PLAZA 5.0)
Identifier: 4.2.7.2.1
Parent bin: Amino acid metabolism > degradation > branched-chain amino acid > branched-chain alpha-keto acid dehydrogenase complex
Child terms with annotated genes: Amino acid metabolism > degradation > branched-chain amino acid > branched-chain alpha-keto acid dehydrogenase complex > E1 2-oxoisovalerate dehydrogenase subcomplex > subunit alpha (1); Amino acid metabolism > degradation > branched-chain amino acid > branched-chain alpha-keto acid dehydrogenase complex > E1 2-oxoisovalerate dehydrogenase subcomplex > subunit beta (1)

Amino acid metabolism > degradation > branched-chain amino acid > branched-chain alpha-keto acid dehydrogenase complex > E1 2-oxoisovalerate dehydrogenase subcomplex > subunit alpha (1):
- Seita.7G280800

Amino acid metabolism > degradation > branched-chain amino acid > branched-chain alpha-keto acid dehydrogenase complex > E1 2-oxoisovalerate dehydrogenase subcomplex > subunit beta (1):
Seita.2G046000
